# Pentose phosphate pathway - Candidatus Methylacidiphilum fumarolicum
KEGG pathway mfh00030
Organism: Candidatus Methylacidiphilum fumarolicum (Prokaryotes > Bacteria > Verrucomicrobiota > Methylacidiphilum)
The steps and any description are KEGG's general ones. This genome's genes are matched to them by orthology.
Class: Metabolism > Carbohydrate metabolism

The pentose phosphate pathway is a process of glucose turnover that produces NADPH as reducing equivalents and pentoses as essential parts of nucleotides. There are two different phases in the pathway. One is irreversible oxidative phase in which glucose-6P is converted to ribulose-5P by oxidative decarboxylation, and NADPH is generated. The other is reversible non-oxidative phase in which phosphorylated sugars are interconverted to generate xylulose-5P, ribulose-5P, and ribose-5P. Phosphoribosyl pyrophosphate (PRPP) formed from ribose-5P is an activated compound used in the biosynthesis of histidine and purine/pyrimidine nucleotides. This pathway map also shows the Entner-Doudoroff pathway where 6-P-gluconate is dehydrated and then cleaved into pyruvate and glyceraldehyde-3P.

## Pentose phosphate pathway (Pentose phosphate cycle) (module M00004, complete in this genome)
1) beta-D-Glucose 6-phosphate => D-Glucono-1,5-lactone 6-phosphate. beta-D-Glucose 6-phosphate + NADP+ <=> D-Glucono-1,5-lactone 6-phosphate + NADPH + H+ (R02736, EC 1.1.1.363, 1.1.1.49). Catalysed by glucose-6-phosphate 1-dehydrogenase: zwf (MFUM_1786), zwf (MFUM_2185). Alternatively: beta-D-Glucose 6-phosphate + NAD+ <=> D-Glucono-1,5-lactone 6-phosphate + NADH + H+ (R10907, EC 1.1.1.363). Catalysed by glucose-6-phosphate 1-dehydrogenase: zwf.
2) D-Glucono-1,5-lactone 6-phosphate => 6-Phospho-D-gluconate. D-Glucono-1,5-lactone 6-phosphate + H2O <=> 6-Phospho-D-gluconate (R02035, EC 3.1.1.31). Catalysed by 6-phosphogluconolactonase: pgl (MFUM_1785).
3) 6-Phospho-D-gluconate => D-Ribulose 5-phosphate. 6-Phospho-D-gluconate + NADP+ <=> D-Ribulose 5-phosphate + CO2 + NADPH + H+ (R01528, EC 1.1.1.44). Catalysed by 6-phosphogluconate dehydrogenase: gndA (MFUM_2253). Alternatively: 6-Phospho-D-gluconate + NAD+ <=> D-Ribulose 5-phosphate + CO2 + NADH + H+ (R10221, EC 1.1.1.343). Catalysed by 6-phosphogluconate dehydrogenase: gndA.
4) D-Ribulose 5-phosphate <=> D-Xylulose 5-phosphate (R01529, EC 5.1.3.1). Catalysed by ribulose-phosphate 3-epimerase: MFUM_0601, rpe (MFUM_0799).
5) From the product of step 3: D-Ribulose 5-phosphate <=> D-Ribose 5-phosphate. D-Ribose 5-phosphate <=> D-Ribulose 5-phosphate (R01056, EC 5.3.1.6). Catalysed by ribose 5-phosphate isomerase B: ywlF (MFUM_2254).
6) D-Ribose 5-phosphate + D-Xylulose 5-phosphate <=> Sedoheptulose 7-phosphate + D-Glyceraldehyde 3-phosphate. Sedoheptulose 7-phosphate + D-Glyceraldehyde 3-phosphate <=> D-Ribose 5-phosphate + D-Xylulose 5-phosphate (R01641, EC 2.2.1.1). Catalysed by transketolase: tktB (MFUM_1492).
7) Sedoheptulose 7-phosphate + D-Glyceraldehyde 3-phosphate <=> D-Erythrose 4-phosphate + D-Fructose 6-phosphate (R08575, EC 2.2.1.2). Catalysed by transaldolase: tal (MFUM_1331), mipB (MFUM_1497).
8) D-Erythrose 4-phosphate + D-Xylulose 5-phosphate <=> D-Fructose 6-phosphate + D-Glyceraldehyde 3-phosphate. D-Fructose 6-phosphate + D-Glyceraldehyde 3-phosphate <=> D-Erythrose 4-phosphate + D-Xylulose 5-phosphate (R01067, EC 2.2.1.1). Catalysed by transketolase: tktB.
9) D-Fructose 6-phosphate <=> alpha-D-Glucose 6-phosphate. alpha-D-Glucose 6-phosphate <=> D-Fructose 6-phosphate (R13199, EC 5.3.1.9). Catalysed by glucose-6-phosphate isomerase: pgi (MFUM_1211).
10) alpha-D-Glucose 6-phosphate <=> beta-D-Glucose 6-phosphate (R02739, EC 5.3.1.9). Catalysed by glucose-6-phosphate isomerase: pgi.

## Formaldehyde assimilation, ribulose monophosphate pathway (module M00345, partly present)
1) D-Ribulose 5-phosphate + Formaldehyde <=> D-arabino-Hex-3-ulose 6-phosphate. Reaction R05338. No gene is listed for this step.
2) D-arabino-Hex-3-ulose 6-phosphate <=> D-Fructose 6-phosphate. Reaction R05339. No gene is listed for this step.
3) D-Fructose 6-phosphate => D-Fructose 1,6-bisphosphate. ATP + D-Fructose 6-phosphate <=> ADP + D-Fructose 1,6-bisphosphate (R00756, EC 2.7.1.11). Catalysed by ATP-dependent phosphofructokinase / diphosphate-dependent phosphofructokinase: pfkA (MFUM_0253).
4) D-Fructose 1,6-bisphosphate <=> D-Glyceraldehyde 3-phosphate. D-Fructose 1,6-bisphosphate <=> Glycerone phosphate + D-Glyceraldehyde 3-phosphate (R01068, EC 4.1.2.13). Catalysed by fructose-bisphosphate aldolase, class II: fba (MFUM_2164); fructose-bisphosphate aldolase / 6-deoxy-5-ketofructose 1-phosphate synthase: MFUM_0234.

## Further reactions
* D-Ribose 5-phosphate <=> 5-Phospho-alpha-D-ribose 1-diphosphate. ATP + D-Ribose 5-phosphate <=> AMP + 5-Phospho-alpha-D-ribose 1-diphosphate (R01049, EC 2.7.6.1). Catalysed by ribose-phosphate pyrophosphokinase: prs (MFUM_0936).
* D-Xylulose 5-phosphate => D-Glyceraldehyde 3-phosphate. D-Xylulose 5-phosphate + Orthophosphate <=> Acetyl phosphate + D-Glyceraldehyde 3-phosphate + H2O (R01621, EC 4.1.2.9). Catalysed by xylulose-5-phosphate/fructose-6-phosphate phosphoketolase: MFUM_1098.
* D-Fructose 6-phosphate <=> D-Fructose 1,6-bisphosphate. Diphosphate + D-Fructose 6-phosphate <=> Orthophosphate + D-Fructose 1,6-bisphosphate (R00764, EC 2.7.1.90). Catalysed by ATP-dependent phosphofructokinase / diphosphate-dependent phosphofructokinase: pfkA.
* D-Fructose 1,6-bisphosphate => D-Fructose 6-phosphate. D-Fructose 1,6-bisphosphate + H2O <=> D-Fructose 6-phosphate + Orthophosphate (R00762, EC 3.1.3.11). Catalysed by fructose-1,6-bisphosphatase I / sedoheptulose-1,7-bisphosphatase: fbp (MFUM_1989); fructose-1,6-bisphosphatase II: glpX (MFUM_1635).
* alpha-D-Glucose 6-phosphate <=> beta-D-Fructose 6-phosphate (R02740, EC 5.3.1.9). Catalysed by glucose-6-phosphate isomerase: pgi.
* D-Ribose <=> D-Ribose 5-phosphate. ATP + D-Ribose <=> ADP + D-Ribose 5-phosphate (R01051, EC 2.7.1.15). Catalysed by ribokinase: rbsK (MFUM_1287).
* alpha-D-Ribose 1-phosphate <=> D-Ribose 5-phosphate (R01057, EC 5.4.2.2). Catalysed by phosphoglucomutase: manB (MFUM_0232).
* 2-Deoxy-D-ribose 5-phosphate <=> D-Glyceraldehyde 3-phosphate. 2-Deoxy-D-ribose 5-phosphate <=> D-Glyceraldehyde 3-phosphate + Acetaldehyde (R01066, EC 4.1.2.4). Catalysed by deoxyribose-phosphate aldolase: deoC (MFUM_0588).
* Deoxyribose <=> 2-Deoxy-D-ribose 5-phosphate. 2-Deoxy-D-ribose 5-phosphate + ADP <=> Deoxyribose + ATP (R02750, EC 2.7.1.15). Catalysed by ribokinase: rbsK.

## Modules complete in this genome
* Pentose phosphate pathway (Pentose phosphate cycle) (M00004)
* PRPP biosynthesis, ribose-5P => PRPP (M00005)
* Pentose phosphate pathway, oxidative phase, glucose-6P => ribulose-5P (M00006)
* Pentose phosphate pathway, non-oxidative phase, fructose-6P => ribose-5P (M00007)
